MapMan bin: External stimuli response > pathogen > pattern-triggered immunity (PTI) network > bacterial elicitor response > FLS2-BAK1 flagellin receptor complex > dynamically associated protein kinase (BIK1)
Species: Punica granatum
Database: MapMan bin assignment (PLAZA 5.0)
Identifier: 26.9.1.1.1.3
Parent bin: External stimuli response > pathogen > pattern-triggered immunity (PTI) network > bacterial elicitor response > FLS2-BAK1 flagellin receptor complex

Genes assigned to this bin (5):
PGR142G1379, PGR102G3140, PGR004G0804, PGR004G2135, PGR044G1142
